# Multi-process regulation > circadian clock system > evening element regulation > transcriptional co-activator (LNK)

Organism: Durio zibethinus
Source: MapMan bin assignment (PLAZA 5.0)

Genes assigned to this bin (6):
- Duzib106G1605
- Duzib132G0110
- Duzib128G0092
- Duzib052G1087
- Duzib114G0298
- Duzib248G0964

Identifier: 27.1.6.1
Parent bin: Multi-process regulation > circadian clock system > evening element regulation
